formaldehyde oxidation VII (THF pathway)

Organism: Kalanchoe fedtschenkoi
Source: KfedtschenkoiCyc enzyme list, placed on PMN pathways by enzyme name (computationally predicted pathway/genome database)

Identifier: PWY-7909
Pathway class: Formaldehyde Oxidation
Linked pathways: formate -> formate assimilation into 5,10-methylenetetrahydrofolate -> formate oxidation to CO2
Evidence in the reference record: computational

Reactions in order:
1. formaldehyde + a tetrahydrofolate => a 5,10-methylenetetrahydrofolate + H2O (EC 2.1.2; RXN-2881; spontaneous)
2. a 5,10-methylenetetrahydrofolate + NADP+ <=> a 5,10-methenyltetrahydrofolate + NADPH (EC 1.5.1.5; METHYLENETHFDEHYDROG-NADP-RXN)
   enzyme: methylenetetrahydrofolate dehydrogenase, encoded by Kaladp0039s0097, Kaladp0093s0014, Kaladp0045s0282
3. a 5,10-methenyltetrahydrofolate + H2O <=> an N10-formyltetrahydrofolate + H+ (EC 3.5.4.9; METHENYLTHFCYCLOHYDRO-RXN)
   enzyme: methenyltetrahydrofolate cyclohydrolase, encoded by Kaladp0039s0097, Kaladp0093s0014, Kaladp0045s0282
4. an N10-formyltetrahydrofolate + H2O => a tetrahydrofolate + formate + H+ (EC 3.5.1.10; FORMYLTHFDEFORMYL-RXN)
   enzyme: formyltetrahydrofolate deformylase, encoded by Kaladp0037s0073

Genes (4): Kaladp0039s0097, Kaladp0093s0014, Kaladp0045s0282, Kaladp0037s0073
